MapMan bin: Amino acid metabolism > biosynthesis > pyruvate family > pyruvate-derived amino acids > leucine > isopropylmalate isomerase heterodimer > small subunit
Species: Saccharum spontaneum
Database: MapMan bin assignment (PLAZA 5.0)
Identifier: 4.1.3.2.5.2.2
Parent bin: Amino acid metabolism > biosynthesis > pyruvate family > pyruvate-derived amino acids > leucine > isopropylmalate isomerase heterodimer

Genes assigned to this bin (2):
- Sspon.04G0023960-1B
- Sspon.04G0023960-2D
